UDP-alpha-D-xylose biosynthesis in Roseivivax isoporae LMG 25204

Class: Nucleotide-sugar biosynthesis. Proteins placed by automatic annotation (unreviewed entries).

Other members. Genes: RISW2_05435 (X7F7M7)
